Galactose metabolism - Bacillus bombysepticus
KEGG pathway bby00052
Organism: Bacillus bombysepticus (Prokaryotes > Bacteria > Bacilli > Bacillus)
Projected from a reference pathway through KEGG orthologs, so not all of it need apply to this organism.
Class: Metabolism > Carbohydrate metabolism

Galactose degradation, Leloir pathway, galactose => alpha-D-glucose-1P (module M00632, complete in this genome):
(1) D-Galactose <=> alpha-D-Galactose (R10619, EC 5.1.3.3). Catalysed by aldose 1-epimerase: CY96_17700.
(2) alpha-D-Galactose => alpha-D-Galactose 1-phosphate. ATP + alpha-D-Galactose <=> ADP + alpha-D-Galactose 1-phosphate (R01092, EC 2.7.1.6). Catalysed by galactokinase: CY96_17695.
(3) alpha-D-Galactose 1-phosphate + UDP-glucose <=> UDP-alpha-D-galactose + D-Glucose 1-phosphate. UDP-glucose + alpha-D-Galactose 1-phosphate <=> D-Glucose 1-phosphate + UDP-alpha-D-galactose (R00955, EC 2.7.7.12). Catalysed by UDPglucose--hexose-1-phosphate uridylyltransferase: CY96_17690.
(4) UDP-alpha-D-galactose <=> UDP-glucose. UDP-glucose <=> UDP-alpha-D-galactose (R00291, EC 5.1.3.2). Catalysed by UDP-glucose 4-epimerase: CY96_00720, CY96_26365.

Further reactions:
* D-Tagatose 6-phosphate <=> D-Tagatose 1,6-bisphosphate. D-Tagatose 6-phosphate + ATP <=> D-Tagatose 1,6-bisphosphate + ADP (R03236, EC 2.7.1.11). Catalysed by 6-phosphofructokinase 1: CY96_22150.
* D-Tagatose 6-phosphate <=> D-Tagatose 1,6-bisphosphate. CTP + D-Tagatose 6-phosphate <=> CDP + D-Tagatose 1,6-bisphosphate (R03237, EC 2.7.1.11). Catalysed by 6-phosphofructokinase 1: CY96_22150.
* D-Tagatose 6-phosphate <=> D-Tagatose 1,6-bisphosphate. UTP + D-Tagatose 6-phosphate <=> UDP + D-Tagatose 1,6-bisphosphate (R03238, EC 2.7.1.11). Catalysed by 6-phosphofructokinase 1: CY96_22150.
* D-Tagatose 6-phosphate <=> D-Tagatose 1,6-bisphosphate. ITP + D-Tagatose 6-phosphate <=> IDP + D-Tagatose 1,6-bisphosphate (R03239, EC 2.7.1.11). Catalysed by 6-phosphofructokinase 1: CY96_22150.
* alpha-D-Glucose <=> alpha-D-Glucose 6-phosphate. ATP + alpha-D-Glucose <=> ADP + alpha-D-Glucose 6-phosphate (R01786, EC 2.7.1.2). Catalysed by glucokinase: CY96_20495.
* Galactan => D-Galactose. Galactan + H2O <=> D-Galactose + Galactan (R01105, EC 3.2.1.23). Catalysed by beta-galactosidase: CY96_17715.
* Sucrose => D-Glucose + D-Fructose. Sucrose + H2O <=> D-Fructose + D-Glucose (R00801, EC 3.2.1.10, 3.2.1.20, 3.2.1.26). Catalysed by oligo-1,6-glucosidase: CY96_19160; alpha-glucosidase: CY96_01230; beta-fructofuranosidase: CY96_03020.
* Raffinose => Melibiose. Raffinose + H2O <=> Melibiose + D-Fructose (R02410, EC 3.2.1.26). Catalysed by beta-fructofuranosidase: CY96_03020.
* Stachyose => D-Gal alpha 1->6D-Gal alpha 1->6D-Glucose. Stachyose + H2O <=> D-Gal alpha 1->6D-Gal alpha 1->6D-Glucose + D-Fructose (R03635, EC 3.2.1.26). Catalysed by beta-fructofuranosidase: CY96_03020.
* D-Glucose 1-phosphate <=> UDP-glucose. UTP + D-Glucose 1-phosphate <=> Diphosphate + UDP-glucose (R00289, EC 2.7.7.9). Catalysed by UTP--glucose-1-phosphate uridylyltransferase: CY96_28530, CY96_25460, CY96_23765.
* D-Glucose 1-phosphate <=> alpha-D-Glucose 6-phosphate (R00959, EC 5.4.2.2). Catalysed by phosphoglucomutase: CY96_23770, CY96_25390.

Modules complete in this genome:
* Galactose degradation, Leloir pathway, galactose => alpha-D-glucose-1P (M00632)
* UDP-Gal biosynthesis, Gal => UDP-Gal (M00554)
